# Carbohydrate metabolism > nucleotide sugar biosynthesis > UDP-D-galacturonic acid biosynthesis > salvage biosynthesis

Organism: Helianthus annuus
Source: MapMan bin assignment (PLAZA 5.0)

Carbohydrate metabolism > nucleotide sugar biosynthesis > UDP-D-galacturonic acid biosynthesis > salvage biosynthesis > galacturonokinase (1):
- HanXRQChr03g0067401

Identifier: 3.13.4.2
Parent bin: Carbohydrate metabolism > nucleotide sugar biosynthesis > UDP-D-galacturonic acid biosynthesis
Child terms with annotated genes: Carbohydrate metabolism > nucleotide sugar biosynthesis > UDP-D-galacturonic acid biosynthesis > salvage biosynthesis > galacturonokinase (1)
